# PK06791.1 targets

Organism: Cannabis sativa
Source: PlantRegMap
Method: promoter scan with the factor's binding motif, no further support

Genes with the motif in their promoter (424):
PK00020.1_2, PK00020.1_4, PK00098.6, PK00121.1_2, PK00121.2, PK00121.2_2, PK00121.2_4, PK00194.1, PK00244.1_2, PK00244.1_3, PK00244.1_5, PK00244.1_6, PK00244.2, PK00244.2_2, PK00374.3_2, PK00384.2, PK00384.2_2, PK00384.3, PK00472.2_2, PK00531.1, PK00692.1, PK00916.1, PK00916.1_2, PK00921.1_2, PK00921.3,
PK00926.1_2, PK00965.1, PK01012.3, PK01044.1_2, PK01044.1_3, PK01180.1, PK01194.2, PK01194.2_2, PK01277.2, PK01432.1, PK01432.1_8, PK01452.1, PK01487.1_178, PK01616.1_2, PK01616.1_3, PK01616.3_2, PK01616.3_3, PK01670.2, PK01697.1, PK01727.1, PK01775.1_4, PK01860.1, PK01869.1_2, PK01970.1_45, PK01970.3_12,
PK02052.1_4, PK02052.3_3, PK02052.8_2, PK02091.1, PK02380.3, PK02418.1_3, PK02488.1_2, PK02523.1, PK02523.1_2, PK02523.2, PK02535.3, PK02585.1_4, PK02585.2_4, PK02638.2, PK02762.1_2, PK02762.3, PK02932.1_25, PK02986.1_2, PK02986.2, PK02986.2_2, PK02986.3, PK02986.3_2, PK02987.4_191, PK03040.1, PK03132.1_5,
PK03208.1, PK03209.3, PK03209.3_2, PK03209.3_3, PK03346.1, PK03346.2, PK03372.2, PK03372.3, PK03375.1, PK03407.1_2, PK03666.1_2, PK03666.2, PK03729.1_2, PK03950.1, PK03950.1_3, PK04117.2_2, PK04117.2_4, PK04275.3, PK04275.3_2, PK04294.1, PK04312.1, PK04312.1_2, PK04374.3, PK04596.1_3, PK04660.2,
PK04777.1, PK04806.1, PK04806.1_2, PK04857.1, PK04920.1, PK04941.1_2, PK04941.1_3, PK04941.1_4, PK05178.1, PK05266.1, PK05266.2, PK05272.1, PK05272.1_14, PK05272.1_2, PK05272.1_20, PK05272.1_3, PK05303.4_2, PK05662.1, PK05762.1, PK05781.1, PK05807.1_2, PK05902.1_2, PK05988.1, PK06060.2_2, PK06060.2_3,
PK06129.1_2, PK06372.1_3, PK06537.1_3, PK06556.1, PK06689.1, PK06758.3, PK06807.1_2, PK06865.1, PK06865.2, PK06987.1, PK07069.1_2, PK07074.1_3, PK07129.2, PK07292.2, PK07363.1_2, PK07409.1, PK07409.4, PK07651.1, PK07693.1, PK07693.1_2, PK07734.2, PK08207.4, PK08321.1_2, PK08607.4, PK08666.1_2,
PK09072.1, PK09072.1_2, PK09093.4, PK09174.1, PK09255.1_2, PK09314.1, PK09314.1_2, PK09349.1, PK09349.1_2, PK09466.1_2, PK09492.1_2, PK09583.2, PK09590.1, PK09652.1_2, PK09711.1, PK09711.1_2, PK09781.2, PK09855.3, PK09855.3_2, PK09855.3_3, PK10040.1_4, PK10278.1, PK10303.2, PK10374.1_2, PK10410.1_4,
PK10598.1, PK10598.1_2, PK10686.1, PK10841.1, PK10897.1, PK11067.1, PK11498.2_2, PK11664.3, PK11664.3_2, PK11731.2_2, PK11916.1, PK11999.1_3, PK12132.11, PK12148.1_3, PK12273.1, PK12273.1_2, PK12273.2_2, PK12485.1_2, PK12529.1, PK12638.1_3, PK12638.2, PK12664.1, PK12666.2, PK12666.2_2, PK12689.1,
PK12689.1_2, PK12745.1_2, PK12790.1, PK12790.1_2, PK12792.2, PK12920.1, PK13041.1_6, PK13133.1, PK13133.1_2, PK13324.1, PK13448.1, PK13448.1_2, PK13448.1_3, PK13639.1, PK13726.1, PK13744.1_2, PK13762.2_5, PK13776.1_2, PK13776.2_2, PK13834.1, PK13862.2, PK14080.1, PK14184.1, PK14253.2, PK14256.1,
PK14256.1_2, PK14341.1, PK14380.1, PK14380.1_3, PK14384.1_3, PK14384.1_6, PK14412.1, PK14418.1, PK14548.1_49, PK14552.1_2, PK14684.4, PK14684.4_3, PK14757.1, PK14911.4_2, PK14911.4_3, PK14984.1, PK15046.1_3, PK15085.1, PK15207.1_3, PK15239.1, PK15386.1, PK15386.1_4, PK15386.1_6, PK15386.1_8, PK15582.2,
PK15582.2_2, PK15671.2_2, PK15671.2_3, PK15757.1_3, PK16138.1, PK16138.1_2, PK16249.3, PK16299.1_122, PK16299.1_369, PK16299.1_49, PK16304.1, PK16351.1, PK16351.1_2, PK16403.2, PK16436.1, PK16461.1, PK16461.1_2, PK16489.1, PK16489.1_2, PK16527.1, PK16563.1, PK16564.2_2, PK16849.1, PK16886.1_3, PK17088.1,
PK17089.2_2, PK17116.1, PK17185.1, PK17185.1_2, PK17369.1_56, PK17369.9_15, PK17378.1, PK17561.1, PK17561.1_2, PK17561.2, PK17561.2_2, PK17636.1, PK17878.1, PK17912.2_2, PK17948.1, PK17948.1_2, PK17950.1, PK18015.1, PK18109.1_4, PK18165.1, PK18288.1, PK18484.3, PK18484.5, PK18497.1, PK18553.1_3,
PK18587.1_16, PK18873.1_3, PK18954.1_3, PK19005.1, PK19005.1_2, PK19022.1, PK19022.1_2, PK19164.2, PK19300.2, PK19300.2_2, PK19373.1, PK19373.1_4, PK19473.1, PK19707.1, PK19710.1, PK19966.1, PK20008.1, PK20113.1, PK20209.1_3, PK20258.1, PK20258.1_2, PK20303.1, PK20314.1, PK20325.2, PK20326.1,
PK20339.1, PK20339.1_2, PK20359.1, PK20658.1, PK20893.1, PK20893.1_2, PK20893.1_3, PK20926.1, PK20974.1, PK21014.1_2, PK21065.1_2, PK21191.1_3, PK21219.1_7, PK21474.2, PK21819.1, PK21819.1_2, PK21882.2, PK21931.1, PK22058.1_2, PK22073.1, PK22386.1_2, PK22488.1, PK22918.1, PK23016.1, PK23016.1_2,
PK23452.1_3, PK23672.1_2, PK23754.1, PK23829.1, PK23932.1, PK23978.1_2, PK24018.1, PK24018.1_2, PK24157.1_2, PK24157.2_2, PK24471.1, PK24510.1, PK24510.1_3, PK24510.1_4, PK24590.1, PK24825.1, PK24977.1_6, PK25206.1, PK25246.1, PK25246.1_2, PK25339.1_7, PK25339.1_8, PK25341.1_3, PK25546.1, PK25546.1_2,
PK25743.1, PK25901.1, PK25901.1_2, PK26021.1, PK26052.1, PK26055.1, PK26055.1_2, PK26427.1, PK26427.1_2, PK26548.1, PK26548.1_2, PK26625.1, PK26637.2_2, PK26647.1, PK26679.1, PK27070.1_228, PK27070.1_423, PK27070.1_517, PK27070.1_585, PK27708.1, PK27752.1, PK27752.1_2, PK27880.1, PK28101.1, PK28158.1,
PK28158.1_2, PK28246.1, PK28447.1, PK28486.1, PK28486.1_2, PK28767.1_2, PK28767.1_3, PK28779.1, PK28779.1_2, PK28835.1_2, PK29004.1, PK29004.1_2, PK29174.1, PK29215.1, PK29420.1, PK29420.1_2, PK29534.1, PK29567.1_4, PK29587.1, PK29587.1_2, PK29702.1, PK29811.1_2, PK29833.1_2, PK29833.1_3
